Organism: Daucus carota subsp. Sativus
Source: CarrotCyc enzyme list, placed on PMN pathways by enzyme name (computationally predicted pathway/genome database)

Reaction steps:
1. (3S)-2,3-epoxy-2,3-dihydrosqualene => cycloartenol (EC 5.4.99.8)
   enzyme: cycloartenol synthase, encoded by DCAR_014585, DCAR_027840

Genes (2): DCAR_014585, DCAR_027840

The pathway described above is: cycloartenol biosynthesis

Identifier: PWY-8028
Pathway class: Sterol Biosynthesis; Triterpenoid Biosynthesis
Linked pathways: cycloartenol -> ergosterol biosynthesis II; (3S)-2,3-epoxy-2,3-dihydrosqualene -> epoxysqualene biosynthesis
Evidence in the reference record: experimental
References: PMID 18154734

Summary (from the reference record of this pathway):
Oxidosqualene cyclases (OSCs) are among the most conserved sterol bosynthetic enzymes at the sequence level, and homologues have been detected in all species capable of sterol synthesis. There are two main types of sterols-producing OSCs based on the end product of the cyclization: EC 5.4.99.7, lanosterol synthase, which is found in animals, fungi, choanozoa, trypanosomatids, dinoflagellates, and some bacteria such as Methylococcus capsulatus; and EC 5.4.99.8, cycloartenol synthase, which is found in higher plants, red and green algae, amoebozoa, diatoms, euglenids, heterolobosea and some bacteria such as Stigmatella aurantiaca (see cycloartenol biosynthesis) [PMID 12519197, 24596261]. A rare third type is EC 5.4.99.47, parkeol synthase [PMID 21526825]. The reaction catalyzed by OSCs is remarkably complex [PMID 16754609]. The key steps in the cyclization include: 1. Positioning of squalene 2,3-epoxide in a prefolded configuration within the active site. 2. Protonation of the epoxide group by a catalytic acid. 3. Ring formation, during which cation intermediates are stabilized by cation–π interactions with aromatic residues of the active site, followed by migration of the cation out to C20. 4. Skeletal rearrangement via hydride- and methyl-shifts (largely spontaneous) as the proton migrates back to a region of high π-electron density around the B/C rings. 5. Deprotonation by basic residues to quench the final protosteryl cation; the position of the deprotonation determines the OSC product (lanosterol versus cycloartenol). It has been proposed that the ancestral sterol biosynthesis pathway produced cycloartenol as a final product, and that the evolution of the pathway beyond cycloartenol took place only as a result of the rising concentrations of oxygen in the atmosphere following the onset of photosynthesis [PMID 9383366].
